Fructose and mannose metabolism - Pantoea alfalfae
KEGG pathway palf00051
Organism: Pantoea alfalfae (Prokaryotes > Bacteria > Enterobacteria > Pantoea)
The steps and any description are KEGG's general ones. This genome's genes are matched to them by orthology.
Class: Metabolism > Carbohydrate metabolism

Reactions:
  D-Fructose 6-phosphate <=> D-Mannose 6-phosphate. D-Mannose 6-phosphate <=> D-Fructose 6-phosphate (R00772, EC 5.3.1.8). Catalysed by mannose-6-phosphate isomerase: manA (K6R05_10030).
  D-Fructose => D-Fructose 6-phosphate. ATP + D-Fructose <=> ADP + D-Fructose 6-phosphate (R00760, EC 2.7.1.4). Catalysed by fructokinase: mak (K6R05_14565), K6R05_20220.
  D-Fructose 6-phosphate => D-Fructose 1,6-bisphosphate. ATP + D-Fructose 6-phosphate <=> ADP + D-Fructose 1,6-bisphosphate (R00756, EC 2.7.1.11). Catalysed by 6-phosphofructokinase 1: pfkA (K6R05_00755), K6R05_09860.
  D-Fructose 1,6-bisphosphate => D-Fructose 6-phosphate. D-Fructose 1,6-bisphosphate + H2O <=> D-Fructose 6-phosphate + Orthophosphate (R00762, EC 3.1.3.11). Catalysed by fructose-1,6-bisphosphatase II: glpX (K6R05_00795); fructose-1,6-bisphosphatase I: fbp (K6R05_02775).
  D-Fructose 1,6-bisphosphate <=> D-Glyceraldehyde 3-phosphate. D-Fructose 1,6-bisphosphate <=> Glycerone phosphate + D-Glyceraldehyde 3-phosphate (R01068, EC 4.1.2.13). Catalysed by fructose-bisphosphate aldolase, class II: fbaA (K6R05_03685), K6R05_09845.
  D-Glyceraldehyde 3-phosphate <=> Glycerone phosphate (R01015, EC 5.3.1.1). Catalysed by triosephosphate isomerase (TIM): tpiA (K6R05_00770).
  D-Fructose 1-phosphate <=> Glycerone phosphate + D-Glyceraldehyde (R02568, EC 4.1.2.13). Catalysed by fructose-bisphosphate aldolase, class II: fbaA, K6R05_09845.
  D-Fructose 1-phosphate => D-Fructose 1,6-bisphosphate. ATP + D-Fructose 1-phosphate <=> ADP + D-Fructose 1,6-bisphosphate (R13203, EC 2.7.1.56). Catalysed by 1-phosphofructokinase: fruK (K6R05_06355).
  D-Fructose => D-Fructose 1-phosphate. Protein N(pi)-phospho-L-histidine + D-Fructose <=> Protein histidine + D-Fructose 1-phosphate (R03232, EC 2.7.1.202). Catalysed by fructose PTS system EIIBC or EIIC component: fruA (K6R05_06360).
  D-Mannose => D-Mannose 6-phosphate. Protein N(pi)-phospho-L-histidine + D-Mannose <=> Protein histidine + D-Mannose 6-phosphate (R02630, EC 2.7.1.191). Catalysed by mannose PTS system EIIAB component: manX (K6R05_08370); mannose PTS system EIIC component: K6R05_08365; mannose PTS system EIID component: K6R05_08360.
  2-(alpha-D-Mannosyl)-3-phosphoglycerate => 2-O-(alpha-D-Mannosyl)-D-glycerate. 2-(alpha-D-Mannosyl)-3-phosphoglycerate + H2O <=> 2-O-(alpha-D-Mannosyl)-D-glycerate + Orthophosphate (R05790, EC 3.1.3.70). Catalysed by mannosyl-3-phosphoglycerate phosphatase: K6R05_07540.
  L-Rhamnose <=> L-Rhamnulose (R02437, EC 5.3.1.14). Catalysed by L-rhamnose isomerase: K6R05_09320.
  L-Rhamnulose => L-Rhamnulose 1-phosphate. ATP + L-Rhamnulose <=> ADP + L-Rhamnulose 1-phosphate (R03014, EC 2.7.1.5). Catalysed by rhamnulokinase: rhaB (K6R05_09315).
  L-Rhamnulose 1-phosphate => (S)-Lactaldehyde + Glycerone phosphate. L-Rhamnulose 1-phosphate <=> Glycerone phosphate + (S)-Lactaldehyde (R02263, EC 4.1.2.19). Catalysed by rhamnulose-1-phosphate aldolase: rhaD (K6R05_09325).
  alpha-D-Glucose <=> D-Fructose (R00878, EC 5.3.1.5). Catalysed by xylose isomerase: xylA (K6R05_00190), K6R05_09685.
  D-Mannitol 1-phosphate <=> D-Fructose 6-phosphate. D-Mannitol 1-phosphate + NAD+ <=> D-Fructose 6-phosphate + NADH + H+ (R00758, EC 1.1.1.17). Catalysed by mannitol-1-phosphate 5-dehydrogenase: mtlD (K6R05_18260).
  Mannitol <=> D-Fructose. Mannitol + NAD+ <=> D-Fructose + NADH + H+ (R00868, EC 1.1.1.11). Catalysed by D-arabinitol 4-dehydrogenase: K6R05_05990.
  D-Mannitol 1-phosphate <=> Mannitol. D-Mannitol 1-phosphate + H2O <=> Mannitol + Orthophosphate (R02167, EC 3.1.3.22). Catalysed by mannitol-1-/sugar-/sorbitol-6-phosphatase: K6R05_06040; mannitol-1-/sugar-/sorbitol-6-/2-deoxyglucose-6-phosphatase: hxpB (K6R05_10660).
  Mannitol => D-Mannitol 1-phosphate. Protein N(pi)-phospho-L-histidine + Mannitol <=> Protein histidine + D-Mannitol 1-phosphate (R02704, EC 2.7.1.197). Catalysed by mannitol PTS system EIICBA or EIICB component: K6R05_18255.
